MapMan bin: RNA processing > pre-mRNA splicing > spliceosome assembly and disassembly > RNA helicase activities > RNA helicase (Prp2)
Species: Populus trichocarpa
Database: MapMan bin assignment (PLAZA 5.0)
Identifier: 16.2.7.1.5
Parent bin: RNA processing > pre-mRNA splicing > spliceosome assembly and disassembly > RNA helicase activities

Genes assigned to this bin (1):
- LOC18105486 (pre-mRNA-splicing factor ATP-dependent RNA helicase DEAH1)
